DOCK9: predicted functional interactions
Reactome functional interaction network. Organism: Homo sapiens.

DOCK9 has a predicted functional interaction (classifier score) with DOCK10 (0.97), DOCK11 (0.96).